# Cellular respiration > oxidative phosphorylation > alternative NAD(P)H dehydrogenase activities > alternative oxidase (AOx)

Organism: Cucumis sativus L.
Source: MapMan bin assignment (PLAZA 5.0)

Genes assigned to this bin (1):
- CsaV3_4G009450

Identifier: 2.4.2.2
Parent bin: Cellular respiration > oxidative phosphorylation > alternative NAD(P)H dehydrogenase activities
